One subsystem of EMBL GEMs Cellulomonas carbonis T26, a genome-scale metabolic model of Cellulomonas carbonis T26: 9 reactions and 9 genes.
The model file names no subsystems; reactions are grouped by the subsystem or pathway that their identifiers have in BiGG, VMH, KEGG or MetaCyc, so a group may be only a fragment of its pathway.

- Acetate + ATP <=> Acetyl phosphate + ADP in the cytosol. Acetate kinase (EC 2.7.2.15), encoded by WP_043610100.1.
- Acetyl-CoA + Phosphate <=> Acetyl phosphate + CoA in the cytosol. Phosphotransacetylase (EC 2.3.1.8), encoded by WP_043610103.1.
- Acetate + ATP + CoA => Acetyl-CoA + AMP + Diphosphate in the cytosol. Acetyl-CoA synthetase (EC 6.2.1.1), encoded by WP_052426056.1.
- Acetaldehyde + CoA + NAD+ <=> Acetyl-CoA + H+ + NADH in the cytosol. Acetaldehyde dehydrogenase (acetylating) (EC 1.2.1.10), encoded by WP_081978762.1.
- Ethanol + NAD+ <=> Acetaldehyde + H+ + NADH in the cytosol. Alcohol dehydrogenase (ethanol) (EC 1.1.1.71), encoded by WP_043602685.1.
- Acetol + H+ + NADPH => (S)-Propane-1,2-diol + NADP+ in the cytosol. Aldose reductase (acetol), no gene assigned.
- H+ + Oxaloacetate => CO2 + Pyruvate in the cytosol. Oxaloacetate decarboxylase (EC 4.1.1.3), encoded by WP_043607517.1.
- CoA + Pyruvate => Acetyl-CoA + Formate in the cytosol. Pyruvate formate lyase (EC 2.3.1.54), encoded by WP_043602396.1 or (WP_043602393.1 and WP_043602396.1).
- CoA + 2 Flavodoxin semi oxidized + Pyruvate => Acetyl-CoA + CO2 + 2 Flavodoxin reduced + H+ in the cytosol. Pyruvate synthase, encoded by WP_043605812.1.

Genes: WP_081978762.1, WP_043610100.1, WP_052426056.1, WP_043602685.1, WP_043607517.1, WP_043602396.1, WP_043602393.1, WP_043605812.1, WP_043610103.1

Subsystem: Pyruvate metabolism